# visual phototransduction pathway

Organism: Rattus rattus
Source: Rat Genome Database Pathway Ontology annotations
Evidence codes: ISO sequence orthology

The signaling pathway initiated by light-induced isomerization of 11-cis retinal and subsequent activation of its photoreceptors in rods and cones.

Genes annotated directly (30):
- Gnat1 (G protein subunit alpha transducin 1): ISO PMID:22074925
- Cimip3 (ciliary microtubule inner protein 3): ISO PMID:22074925
- Gnat2 (G protein subunit alpha transducin 2): ISO PMID:22074925
- Slc24a1 (solute carrier family 24 member 1): ISO PMID:18690016
- Pde6g (phosphodiesterase 6G): ISO PMID:15224133
- Cnga3 (cyclic nucleotide gated channel subunit alpha 3): ISO PMID:12087135
- Slc24a2 (solute carrier family 24 member 2): ISO PMID:18690016
- Rgs9 (regulator of G protein signaling 9): ISO PMID:22074925
- Cngb1 (cyclic nucleotide gated channel subunit beta 1): ISO PMID:12087135
- Gnb3 (G protein subunit beta 3): ISO PMID:22074925
- Cnga1 (cyclic nucleotide gated channel subunit alpha 1): ISO PMID:12087135
- Arr3 (arrestin 3): ISO PMID:21824527
- Pde6h (phosphodiesterase 6H): ISO PMID:15224133
- Gngt2 (G protein subunit gamma transducin 2): ISO PMID:22074925
- Pde6a (phosphodiesterase 6A): ISO PMID:15224133
- Grk1 (G protein-coupled receptor kinase 1): ISO PMID:21903131
- Rho (rhodopsin): ISO PMID:21704730
- Gngt1 (G protein subunit gamma transducin 1): ISO PMID:22074925
- Gnb5 (G protein subunit beta 5): ISO PMID:22074925
- Gnb1 (G protein subunit beta 1): ISO PMID:22074925
- Rgs9bp (regulator of G protein signaling 9 binding protein): ISO PMID:22074925
- Pde6c (phosphodiesterase 6C): ISO PMID:15224133
- Guca1b (guanylate cyclase activator 1B): ISO PMID:22074925
- Cngb3 (cyclic nucleotide gated channel subunit beta 3): ISO PMID:12087135
- Gucy2d (guanylate cyclase 2D, retinal): ISO PMID:22074925
- Rcvrn (recoverin): ISO PMID:22074925
- Pde6b (phosphodiesterase 6B): ISO PMID:15224133
- Gucy2f (guanylate cyclase 2F, retinal): ISO PMID:22074925
- Sag (S-antigen visual arrestin): ISO PMID:21824527
- Opn1sw (opsin 1, short wave sensitive): ISO PMID:21704730

Identifier: PW:0000962
Parent terms: is a photosignal transduction pathway; is a vitamin A and metabolites signaling pathway; is a sensory system signaling pathway; part of vitamin A homeostasis
Child terms with annotated genes: altered visual phototransduction pathway (8)
